Chorismate biosynthesis in Spinactinospora alkalitolerans

Class: Metabolic intermediate biosynthesis. Proteins placed by automatic annotation (unreviewed entries).

Sub-pathway: chorismate from D-erythrose 4-phosphate and phosphoenolpyruvate
Step 1 of 7: 3-deoxy-7-phosphoheptulonate synthase (EC 2.5.1.54). Genes: HDA32_004481 (A0A852TZV8)
  D-erythrose 4-phosphate + phosphoenolpyruvate + H2O = 7-phospho-2-dehydro-3-deoxy-D-arabino-heptonate + phosphate [RHEA:14717]
Step 2 of 7: 3-dehydroquinate synthase (EC 4.2.3.4). Genes: aroB (HDA32_003757, A0A852TZA3)
  7-phospho-2-dehydro-3-deoxy-D-arabino-heptonate = 3-dehydroquinate + phosphate [RHEA:21968]
Step 3 of 7: 3-dehydroquinate dehydratase (EC 4.2.1.10). Genes: aroQ (HDA32_002395, A0A852TV48)
  3-dehydroquinate = 3-dehydroshikimate + H2O [RHEA:21096]
Step 4 of 7: shikimate dehydrogenase (NADP(+)) (EC 1.1.1.25); quinate/shikimate dehydrogenase [NAD(P)(+)] (EC 1.1.1.282); quinate/shikimate dehydrogenase (NAD(+)) (EC 1.1.1.24). Genes: aroE (HDA32_005240, A0A852U867)
  shikimate + NADP(+) = 3-dehydroshikimate + NADPH + H(+) [RHEA:17737]
  L-quinate + NAD(+) = 3-dehydroquinate + NADH + H(+) [RHEA:22364]
  shikimate + NAD(+) = 3-dehydroshikimate + NADH + H(+) [RHEA:17741]
Step 5 of 7: shikimate kinase (EC 2.7.1.71). Genes: aroK (HDA32_003758, A0A852TXG3)
  shikimate + ATP = 3-phosphoshikimate + ADP + H(+) [RHEA:13121]
Step 6 of 7: 3-phosphoshikimate 1-carboxyvinyltransferase (EC 2.5.1.19). Genes: aroA (HDA32_000896, A0A852TN71)
  3-phosphoshikimate + phosphoenolpyruvate = 5-O-(1-carboxyvinyl)-3-phosphoshikimate + phosphate [RHEA:21256]
Step 7 of 7: chorismate synthase (EC 4.2.3.5). Genes: aroC (HDA32_003759, A0A852TXA0)
  5-O-(1-carboxyvinyl)-3-phosphoshikimate = chorismate + phosphate [RHEA:21020]
